L-leucine biosynthesis in Capnocytophaga leadbetteri

Class: Amino-acid biosynthesis. Proteins placed by automatic annotation (unreviewed entries).

Sub-pathway: L-leucine from 3-methyl-2-oxobutanoate
Step 4 of 4: branched-chain-amino-acid transaminase (EC 2.6.1.42). Genes: CGC53_09070 (A0A250FBG2)
  L-isoleucine + 2-oxoglutarate = (S)-3-methyl-2-oxopentanoate + L-glutamate [RHEA:24801]
  L-leucine + 2-oxoglutarate = 4-methyl-2-oxopentanoate + L-glutamate [RHEA:18321]
  L-valine + 2-oxoglutarate = 3-methyl-2-oxobutanoate + L-glutamate [RHEA:24813]
